# Ascorbate and aldarate metabolism - Aquirufa nivalisilvae
KEGG pathway psez00053
Organism: Aquirufa nivalisilvae (Prokaryotes > Bacteria > Bacteroidota > Aquirufa)
Derived from the reference map by orthology, which does not show that the pathway is active here.
Class: Metabolism > Carbohydrate metabolism

UDP-GlcA/GalA biosynthesis, UDP-Glc => UDP-GlcA => UDP-GalA (module M00999, complete in this genome)
Step 1: UDP-glucose => UDP-glucuronate. UDP-glucose + H2O + 2 NAD+ <=> UDP-glucuronate + 2 NADH + 2 H+ (R00286, EC 1.1.1.22). Catalysed by UDPglucose 6-dehydrogenase: ugdH (HME7025_01708).
Step 2: UDP-glucuronate <=> UDP-D-galacturonate (R01385, EC 5.1.3.6). Catalysed by UDP-glucuronate 4-epimerase: HME7025_02511.

Further reactions
* L-Gulonate <=> L-Gulono-1,4-lactone. L-Gulono-1,4-lactone + H2O <=> L-Gulonate (R02933, EC 3.1.1.17). Catalysed by gluconolactonase: HME7025_00598.
* myo-Inositol => D-Glucuronate. myo-Inositol + Oxygen <=> D-Glucuronate + H2O (R01184, EC 1.13.99.1). Catalysed by inositol oxygenase: mioX (HME7025_00544).
* D-Glucuronolactone <=> D-Glucarate. D-Glucuronolactone + NAD+ + 2 H2O <=> D-Glucarate + NADH + H+ (R02957, EC 1.2.1.3). Catalysed by aldehyde dehydrogenase (NAD+): HME7025_01485.
* 2,5-Dioxopentanoate <=> 2-Oxoglutarate. 2,5-Dioxopentanoate + NADP+ + H2O <=> 2-Oxoglutarate + NADPH + H+ (R00264, EC 1.2.1.26, 1.2.1.3). Catalysed by aldehyde dehydrogenase (NAD+): HME7025_01485; 2,5-dioxopentanoate dehydrogenase: aldH (HME7025_01775).
* 2-Dehydro-3-deoxy-D-xylonate <=> 2,5-Dioxopentanoate. 2-Dehydro-3-deoxy-D-xylonate <=> 2,5-Dioxopentanoate + H2O (R09186, EC 4.2.1.141). Catalysed by 2-dehydro-3-deoxy-D-arabinonate dehydratase: kdxD (HME7025_01774).
* L-Arabinonate <=> 2-Dehydro-3-deoxy-L-arabinonate. L-Arabinonate <=> 2-Dehydro-3-deoxy-L-arabinonate + H2O (R02522, EC 4.2.1.25). Catalysed by L-arabonate dehydrase: ilvD (HME7025_01468).
* 3-Dehydro-L-gulonate <=> (4R,5S)-4,5,6-Trihydroxy-2,3-dioxohexanoate. 3-Dehydro-L-gulonate + NAD+ <=> (4R,5S)-4,5,6-Trihydroxy-2,3-dioxohexanoate + NADH + H+ (R02637, EC 1.1.1.130). Catalysed by 3-dehydro-L-gulonate 2-dehydrogenase: dpkA (HME7025_02598).
* 3-Dehydro-L-gulonate <=> (4R,5S)-4,5,6-Trihydroxy-2,3-dioxohexanoate. 3-Dehydro-L-gulonate + NADP+ <=> (4R,5S)-4,5,6-Trihydroxy-2,3-dioxohexanoate + NADPH + H+ (R02639, EC 1.1.1.130). Catalysed by 3-dehydro-L-gulonate 2-dehydrogenase: dpkA.

Modules complete in this genome
* UDP-GlcA/GalA biosynthesis, UDP-Glc => UDP-GlcA => UDP-GalA (M00999)
